Protein homeostasis > proteolysis > protease inhibitor activities > Kunitz protease inhibitor
Phyllostachys edulis, MapMan bin assignment (PLAZA 5.0)

Identifier: 19.4.6.2
Parent bin: Protein homeostasis > proteolysis > protease inhibitor activities

Genes assigned to this bin (3):
- PH02Gene09783
- PH02Gene16930
- PH02Gene22597
